Organism: Planotetraspora kaengkrachanensis. Proteins placed by automatic annotation (unreviewed entries).

Sub-pathway: UDP-N-acetyl-alpha-D-glucosamine from N-acetyl-alpha-D-glucosamine 1-phosphate
Step 1 of 1: UDP-N-acetylglucosamine diphosphorylase (EC 2.7.7.23); glucosamine-1-phosphate N-acetyltransferase (EC 2.3.1.157). Genes: glmU (Pka01_30120, A0A8J3M5W4)
  N-acetyl-alpha-D-glucosamine 1-phosphate + UTP + H(+) = UDP-N-acetyl-alpha-D-glucosamine + diphosphate [RHEA:13509]
  alpha-D-glucosamine 1-phosphate + acetyl-CoA = N-acetyl-alpha-D-glucosamine 1-phosphate + CoA + H(+) [RHEA:13725]

Pathway: UDP-N-acetyl-alpha-D-glucosamine biosynthesis (nucleotide-sugar biosynthesis) in Planotetraspora kaengkrachanensis.
